Pathway: Chlorocyclohexane and chlorobenzene degradation - Marinobacterium aestuarii
KEGG pathway mars00361
Organism: Marinobacterium aestuarii (Prokaryotes > Bacteria > other Gammaproteobacteria > Marinobacterium)
Projected from a reference pathway through KEGG orthologs, so not all of it need apply to this organism.
Class: Metabolism > Xenobiotics biodegradation and metabolism

[Benzene degradation, benzene => catechol (module M00548, complete in this genome)]
(1) Benzene => Phenol. Benzene + Oxygen + NADH + H+ <=> Phenol + NAD+ + H2O (R10042, EC 1.14.13.244). Catalysed by phenol/toluene 2-monooxygenase (NADH) P3/A3: A8C75_10405; phenol/toluene 2-monooxygenase (NADH) P1/A1: A8C75_10395; phenol/toluene 2-monooxygenase (NADH) P2/A2: A8C75_10400; phenol/toluene 2-monooxygenase (NADH) P4/A4: A8C75_10410; phenol/toluene 2-monooxygenase (NADH) P5/A5: A8C75_10415; phenol/toluene 2-monooxygenase (NADH) P0/A0: A8C75_10390.
(2) Phenol => Catechol. Phenol + Oxygen + NADH + H+ <=> Catechol + NAD+ + H2O (R10043, EC 1.14.13.244). Catalysed by phenol/toluene 2-monooxygenase (NADH) P3/A3: A8C75_10405; phenol/toluene 2-monooxygenase (NADH) P1/A1: A8C75_10395; phenol/toluene 2-monooxygenase (NADH) P2/A2: A8C75_10400; phenol/toluene 2-monooxygenase (NADH) P4/A4: A8C75_10410; phenol/toluene 2-monooxygenase (NADH) P5/A5: A8C75_10415; phenol/toluene 2-monooxygenase (NADH) P0/A0: A8C75_10390.

[Further reactions]
  2,5-Dichloro-carboxymethylenebut-2-en-4-olide => 2,5-Dichloro-4-oxohex-2-enedioate. 2,5-Dichloro-carboxymethylenebut-2-en-4-olide + H2O <=> 2,5-Dichloro-4-oxohex-2-enedioate (R06835, EC 3.1.1.45). Catalysed by carboxymethylenebutenolidase: A8C75_04775, A8C75_13775.
  Chloroacetic acid => Glycolate. Chloroacetic acid + H2O <=> Glycolate + Hydrochloric acid (R05287, EC 3.8.1.2, 3.8.1.3). Catalysed by 2-haloacid dehalogenase: A8C75_21255; haloacetate dehalogenase: A8C75_19615.
  cis-2-Chloro-4-carboxymethylenebut-2-en-1,4-olide => 2-Chloromaleylacetate. cis-2-Chloro-4-carboxymethylenebut-2-en-1,4-olide + H2O <=> 2-Chloromaleylacetate (R05511, EC 3.1.1.45). Catalysed by carboxymethylenebutenolidase: A8C75_04775, A8C75_13775.
  trans-4-Carboxymethylenebut-2-en-4-olide => 2-Maleylacetate. trans-4-Carboxymethylenebut-2-en-4-olide + H2O <=> 2-Maleylacetate (R06838, EC 3.1.1.45). Catalysed by carboxymethylenebutenolidase: A8C75_04775, A8C75_13775.
  4-Chlorocatechol => 3-Chloro-cis,cis-muconate. 4-Chlorocatechol + Oxygen <=> 3-Chloro-cis,cis-muconate (R04258, EC 1.13.11.1). Catalysed by catechol 1,2-dioxygenase: A8C75_13495.
  cis-4-Carboxymethylenebut-2-en-4-olide => 2-Maleylacetate. cis-4-Carboxymethylenebut-2-en-4-olide + H2O <=> 2-Maleylacetate (R03893, EC 3.1.1.45). Catalysed by carboxymethylenebutenolidase: A8C75_04775, A8C75_13775.
  3-Chloro-cis,cis-muconate => Protoanemonin. 3-Chloro-cis,cis-muconate <=> Protoanemonin + Hydrochloric acid + CO2 (R05390, EC 5.5.1.1). Catalysed by muconate cycloisomerase: A8C75_13505.
  Protoanemonin => cis-Acetylacrylate. Protoanemonin + H2O <=> cis-Acetylacrylate (R05510, EC 3.1.1.45). Catalysed by carboxymethylenebutenolidase: A8C75_04775, A8C75_13775.
  Tetrachlorocatechol => Tetrachloro-cis,cis-muconate. Tetrachlorocatechol + Oxygen <=> Tetrachloro-cis,cis-muconate (R09134, EC 1.13.11.1). Catalysed by catechol 1,2-dioxygenase: A8C75_13495.
  2,3,5-Trichlorodienelactone => 2,3,5-Trichloromaleylacetate. 2,3,5-Trichlorodienelactone + H2O <=> 2,3,5-Trichloromaleylacetate (R09136, EC 3.1.1.45). Catalysed by carboxymethylenebutenolidase: A8C75_04775, A8C75_13775.

[Compounds on the reference map, across all species]
CO2; Succinate; Catechol; Phenol; Glycolate; Hydroquinone; 2-Hydroxymuconate semialdehyde; Benzene; 4-Chlorophenol; 2-Maleylacetate; 4-Chlorocatechol; Pentachlorophenol; 2,4-Dichlorophenol; Benzene-1,2,4-triol; 3,5-Dichlorocatechol; Tetrachlorohydroquinone; 2-Chloro-cis,cis-muconate; 3-Chloro-cis,cis-muconate; 2,4-Dichlorophenoxyacetate; 2,4-Dichloro-cis,cis-muconate; cis-1,2-Dihydrobenzene-1,2-diol; cis-4-Carboxymethylenebut-2-en-4-olide; 2-Chloro-2,5-dihydro-5-oxofuran-2-acetate; cis-2-Chloro-4-carboxymethylenebut-2-en-1,4-olide; trans-2-Chloro-4-carboxymethylenebut-2-en-1,4-olide; 3-Chlorocatechol; 6-Chlorobenzene-1,2,4-triol; 2-Chloromaleylacetate; 1,2,4-Trichlorobenzene; gamma-Pentachlorocyclohexene; 1,3,4,6-Tetrachloro-1,4-cyclohexadiene; 2,4,5-Trichloro-2,5-cyclohexadiene-1-ol; 2,5-Dichloro-2,5-cyclohexadiene-1,4-diol; 2,5-Dichlorohydroquinone; Chlorohydroquinone; 2,5-Dichlorophenol; cis,cis-4-Hydroxymuconic semialdehyde; Chloroacetic acid; beta-1,2,3,4,5,6-Hexachlorocyclohexane; delta-3,4,5,6-Tetrachlorocyclohexene; Chlorobenzene; Lindane; 4-Chlorophenoxyacetate; 5-Chloro-2-hydroxymuconic semialdehyde; Protoanemonin; cis-Acetylacrylate; 1,4-Dichlorobenzene; 3,6-Dichloro-cis-1,2-dihydroxycyclohexa-3,5-diene; 3,6-Dichlorocatechol; 2,5-Dichloro-cis,cis-muconate; 2,6-Dichlorophenol; 2,6-Dichlorohydroquinone; 2,4,6-Trichlorophenol; 2,3,6-Trichlorohydroquinone; 2,4,5-Trichlorophenoxyacetic acid; 2,4,5-Trichlorophenol; 5-Chloro-1,2,4-trihydroxybenzene; 2-Hydroxy-1,4-benzoquinone; 5,6-Dichloro-1,3-cyclohexadiene; 3,4,6-Trichlorocatechol; 3,4,6-Trichloro-cis-1,2-dihydroxycyclohexa-3,5-diene; 2,3,5-Trichloro-cis,cis-muconate; 2,5-Dichloro-carboxymethylenebut-2-en-4-olide; 2,5-Dichloro-4-oxohex-2-enedioate; 2-Chloro-3-oxoadipate; 3-Chloro-cis-1,2-dihydroxycyclohexa-3,5-diene; trans-4-Carboxymethylenebut-2-en-4-olide; 2,4-Dichloroaniline; 4-Chloroaniline; beta-2,3,4,5,6-Pentachlorocyclohexanol; beta-2,3,5,6-Tetrachloro-1,4-cyclohexanediol; 3-Chloro-2-hydroxymuconic semialdehyde; 1,2,3,4-Tetrachlorobenzene; cis-Chlorobenzene dihydrodiol; Tetrachlorocatechol; Tetrachloro-cis,cis-muconate; 2,3,5-Trichlorodienelactone; 2,3,5-Trichloromaleylacetate; 2,4-Dichloro-3-oxoadipate; Chloranil; 2,6-Dichloro-p-benzoquinone; 2,5-Dichloro-p-benzoquinone; 5-Chloro-2-hydroxy-p-benzoquinone

[Modules complete in this genome]
  Benzene degradation, benzene => catechol (M00548)

[Related pathways]
  Citrate cycle (TCA cycle); Benzoate degradation; Glyoxylate and dicarboxylate metabolism
